Organism: Vaccinium macrocarpon
Source: MapMan bin assignment (PLAZA 5.0)

Genes assigned to this bin (1):
- vmacro00317

MapMan bin: Protein modification > methylation > type-II arginine N-methyltransferase (PRMT7)
Identifier: 18.10.3
Parent bin: Protein modification > methylation
